Sobic.008G014801 targets (part 2 of 2)
Sorghum bicolor, PlantRegMap

Method: promoter motif matches that lie in conserved elements or pass the FunTFBS conservation filter

Targets with a motif in a conserved element, continued:
Sobic.003G339700, Sobic.003G341100, Sobic.003G342900, Sobic.003G343400, Sobic.003G344300, Sobic.003G345000, Sobic.003G345400, Sobic.003G346700, Sobic.003G348400, Sobic.003G352200, Sobic.003G352500, Sobic.003G352900, Sobic.003G354700, Sobic.003G354800, Sobic.003G356100, Sobic.003G358600, Sobic.003G361800, Sobic.003G361900, Sobic.003G364900, Sobic.003G365700, Sobic.003G365800, Sobic.003G366300, Sobic.003G370100, Sobic.003G372400, Sobic.003G373800,
Sobic.003G374700, Sobic.003G375000, Sobic.003G376900, Sobic.003G377400, Sobic.003G377500, Sobic.003G378000, Sobic.003G378050, Sobic.003G379600, Sobic.003G379700, Sobic.003G380200, Sobic.003G380400, Sobic.003G381200, Sobic.003G381800, Sobic.003G385000, Sobic.003G387700, Sobic.003G388201, Sobic.003G388251, Sobic.003G391300, Sobic.003G393300, Sobic.003G395200, Sobic.003G396900, Sobic.003G398100, Sobic.003G398200, Sobic.003G400600, Sobic.003G401600,
Sobic.003G404100, Sobic.003G404300, Sobic.003G406000, Sobic.003G406180, Sobic.003G407001, Sobic.003G407200, Sobic.003G407300, Sobic.003G407950, Sobic.003G408200, Sobic.003G409500, Sobic.003G410700, Sobic.003G411800, Sobic.003G412300, Sobic.003G412600, Sobic.003G412800, Sobic.003G413100, Sobic.003G413500, Sobic.003G416700, Sobic.003G419800, Sobic.003G420100, Sobic.003G422300, Sobic.003G423300, Sobic.003G423800, Sobic.003G426900, Sobic.003G427000,
Sobic.003G429800, Sobic.003G430900, Sobic.003G432100, Sobic.003G432500, Sobic.003G433500, Sobic.003G433750, Sobic.003G436100, Sobic.003G440600, Sobic.003G442800, Sobic.003G445800, Sobic.004G000500, Sobic.004G000800, Sobic.004G003300, Sobic.004G005900, Sobic.004G008000, Sobic.004G008600, Sobic.004G009500, Sobic.004G009900, Sobic.004G011300, Sobic.004G012700, Sobic.004G013500, Sobic.004G018000, Sobic.004G019800, Sobic.004G024800, Sobic.004G025000,
Sobic.004G028500, Sobic.004G030850, Sobic.004G031501, Sobic.004G032000, Sobic.004G033300, Sobic.004G039100, Sobic.004G040100, Sobic.004G040500, Sobic.004G042900, Sobic.004G043600, Sobic.004G044100, Sobic.004G044500, Sobic.004G047100, Sobic.004G047300, Sobic.004G048000, Sobic.004G048100, Sobic.004G050400, Sobic.004G051600, Sobic.004G053100, Sobic.004G054200, Sobic.004G056000, Sobic.004G057400, Sobic.004G057700, Sobic.004G058100, Sobic.004G058200,
Sobic.004G059200, Sobic.004G059300, Sobic.004G060000, Sobic.004G060400, Sobic.004G060500, Sobic.004G062500, Sobic.004G068400, Sobic.004G073166, Sobic.004G073600, Sobic.004G076100, Sobic.004G077300, Sobic.004G077600, Sobic.004G078700, Sobic.004G080600, Sobic.004G081100, Sobic.004G081400, Sobic.004G085500, Sobic.004G086100, Sobic.004G087500, Sobic.004G087800, Sobic.004G096700, Sobic.004G097100, Sobic.004G099800, Sobic.004G105001, Sobic.004G107000,
Sobic.004G107300, Sobic.004G107400, Sobic.004G107600, Sobic.004G108400, Sobic.004G110600, Sobic.004G111000, Sobic.004G113800, Sobic.004G116300, Sobic.004G116600, Sobic.004G117532, Sobic.004G117600, Sobic.004G117900, Sobic.004G118700, Sobic.004G121100, Sobic.004G133600, Sobic.004G142800, Sobic.004G143475, Sobic.004G144400, Sobic.004G146200, Sobic.004G149200, Sobic.004G150400, Sobic.004G151200, Sobic.004G152601, Sobic.004G153700, Sobic.004G155100,
Sobic.004G159200, Sobic.004G159733, Sobic.004G161800, Sobic.004G163300, Sobic.004G163350, Sobic.004G163900, Sobic.004G169401, Sobic.004G172600, Sobic.004G175200, Sobic.004G175400, Sobic.004G175700, Sobic.004G176500, Sobic.004G179000, Sobic.004G182700, Sobic.004G185900, Sobic.004G186200, Sobic.004G186900, Sobic.004G192900, Sobic.004G193350, Sobic.004G193400, Sobic.004G196600, Sobic.004G199200, Sobic.004G200200, Sobic.004G200866, Sobic.004G203100,
Sobic.004G206800, Sobic.004G210500, Sobic.004G213600, Sobic.004G214300, Sobic.004G215500, Sobic.004G220400, Sobic.004G222600, Sobic.004G224000, Sobic.004G224400, Sobic.004G226100, Sobic.004G226900, Sobic.004G227500, Sobic.004G228200, Sobic.004G228800, Sobic.004G229100, Sobic.004G229500, Sobic.004G231501, Sobic.004G232700, Sobic.004G233400, Sobic.004G234900, Sobic.004G237800, Sobic.004G238500, Sobic.004G244400, Sobic.004G247600, Sobic.004G251300,
Sobic.004G251350, Sobic.004G252000, Sobic.004G252100, Sobic.004G252200, Sobic.004G252600, Sobic.004G252900, Sobic.004G255100, Sobic.004G259500, Sobic.004G259600, Sobic.004G261200, Sobic.004G270350, Sobic.004G270800, Sobic.004G273100, Sobic.004G273200, Sobic.004G275900, Sobic.004G278600, Sobic.004G281300, Sobic.004G281400, Sobic.004G283100, Sobic.004G285600, Sobic.004G286400, Sobic.004G286900, Sobic.004G288600, Sobic.004G289100, Sobic.004G289200,
Sobic.004G289300, Sobic.004G290600, Sobic.004G294200, Sobic.004G297300, Sobic.004G300900, Sobic.004G305400, Sobic.004G305700, Sobic.004G307400, Sobic.004G314700, Sobic.004G314900, Sobic.004G315600, Sobic.004G315800, Sobic.004G317900, Sobic.004G319800, Sobic.004G320000, Sobic.004G321100, Sobic.004G321400, Sobic.004G325400, Sobic.004G326600, Sobic.004G329300, Sobic.004G330100, Sobic.004G334100, Sobic.004G334601, Sobic.004G339500, Sobic.004G339700,
Sobic.004G343300, Sobic.004G344301, Sobic.004G344400, Sobic.004G344800, Sobic.004G346100, Sobic.004G347400, Sobic.004G349100, Sobic.004G349550, Sobic.004G349650, Sobic.004G351000, Sobic.004G351800, Sobic.004G352600, Sobic.004G353300, Sobic.004G356600, Sobic.005G000500, Sobic.005G002700, Sobic.005G008400, Sobic.005G008800, Sobic.005G009500, Sobic.005G009700, Sobic.005G010000, Sobic.005G012000, Sobic.005G013300, Sobic.005G013901, Sobic.005G014700,
Sobic.005G015700, Sobic.005G016300, Sobic.005G018050, Sobic.005G018700, Sobic.005G020800, Sobic.005G024300, Sobic.005G025001, Sobic.005G027400, Sobic.005G031000, Sobic.005G033400, Sobic.005G034200, Sobic.005G034600, Sobic.005G034700, Sobic.005G036300, Sobic.005G036350, Sobic.005G036450, Sobic.005G036500, Sobic.005G038700, Sobic.005G039500, Sobic.005G039600, Sobic.005G044100, Sobic.005G045000, Sobic.005G047500, Sobic.005G049200, Sobic.005G052300,
Sobic.005G055600, Sobic.005G056800, Sobic.005G062000, Sobic.005G066800, Sobic.005G068101, Sobic.005G072200, Sobic.005G072600, Sobic.005G074200, Sobic.005G079800, Sobic.005G091000, Sobic.005G098400, Sobic.005G100600, Sobic.005G105000, Sobic.005G110400, Sobic.005G110406, Sobic.005G110526, Sobic.005G111600, Sobic.005G111700, Sobic.005G126300, Sobic.005G126701, Sobic.005G129600, Sobic.005G133400, Sobic.005G136450, Sobic.005G136600, Sobic.005G138800,
Sobic.005G165900, Sobic.005G168300, Sobic.005G168400, Sobic.005G170150, Sobic.005G177900, Sobic.005G188200, Sobic.005G198200, Sobic.006G008600, Sobic.006G014400, Sobic.006G014500, Sobic.006G015600, Sobic.006G015800, Sobic.006G018400, Sobic.006G018900, Sobic.006G024600, Sobic.006G027200, Sobic.006G027300, Sobic.006G028200, Sobic.006G029200, Sobic.006G029250, Sobic.006G029700, Sobic.006G030100, Sobic.006G032300, Sobic.006G032600, Sobic.006G034000,
Sobic.006G034500, Sobic.006G037000, Sobic.006G039800, Sobic.006G043600, Sobic.006G045301, Sobic.006G045500, Sobic.006G049633, Sobic.006G050400, Sobic.006G051300, Sobic.006G053100, Sobic.006G055300, Sobic.006G056100, Sobic.006G057000, Sobic.006G057050, Sobic.006G058800, Sobic.006G059800, Sobic.006G061000, Sobic.006G061100, Sobic.006G061600, Sobic.006G063600, Sobic.006G064000, Sobic.006G065700, Sobic.006G066300, Sobic.006G066800, Sobic.006G069050,
Sobic.006G072501, Sobic.006G073100, Sobic.006G073400, Sobic.006G073800, Sobic.006G075000, Sobic.006G075400, Sobic.006G075801, Sobic.006G076000, Sobic.006G076201, Sobic.006G080900, Sobic.006G082400, Sobic.006G082700, Sobic.006G084201, Sobic.006G086800, Sobic.006G087700, Sobic.006G088200, Sobic.006G088900, Sobic.006G092600, Sobic.006G095000, Sobic.006G096700, Sobic.006G096900, Sobic.006G097100, Sobic.006G097300, Sobic.006G100150, Sobic.006G106400,
Sobic.006G108766, Sobic.006G109400, Sobic.006G110200, Sobic.006G110700, Sobic.006G111600, Sobic.006G116801, Sobic.006G117600, Sobic.006G120900, Sobic.006G121100, Sobic.006G125900, Sobic.006G126000, Sobic.006G127750, Sobic.006G128300, Sobic.006G128400, Sobic.006G128700, Sobic.006G128900, Sobic.006G129800, Sobic.006G130900, Sobic.006G133800, Sobic.006G134500, Sobic.006G137000, Sobic.006G138200, Sobic.006G138400, Sobic.006G140600, Sobic.006G142332,
Sobic.006G142500, Sobic.006G145500, Sobic.006G145650, Sobic.006G148900, Sobic.006G149400, Sobic.006G150500, Sobic.006G150600, Sobic.006G151001, Sobic.006G151200, Sobic.006G152000, Sobic.006G156600, Sobic.006G157700, Sobic.006G160800, Sobic.006G161400, Sobic.006G161500, Sobic.006G162600, Sobic.006G162800, Sobic.006G163600, Sobic.006G166000, Sobic.006G166100, Sobic.006G167100, Sobic.006G168800, Sobic.006G169200, Sobic.006G169700, Sobic.006G170100,
Sobic.006G172400, Sobic.006G172800, Sobic.006G176200, Sobic.006G177500, Sobic.006G177600, Sobic.006G178100, Sobic.006G179100, Sobic.006G179200, Sobic.006G180500, Sobic.006G180700, Sobic.006G182000, Sobic.006G182100, Sobic.006G182500, Sobic.006G183400, Sobic.006G184700, Sobic.006G184800, Sobic.006G185700, Sobic.006G186400, Sobic.006G188200, Sobic.006G190900, Sobic.006G192500, Sobic.006G192600, Sobic.006G192700, Sobic.006G193600, Sobic.006G193900,
Sobic.006G194700, Sobic.006G194800, Sobic.006G195500, Sobic.006G196900, Sobic.006G197100, Sobic.006G197200, Sobic.006G197900, Sobic.006G198600, Sobic.006G198700, Sobic.006G200100, Sobic.006G206900, Sobic.006G207400, Sobic.006G207600, Sobic.006G208800, Sobic.006G208900, Sobic.006G209850, Sobic.006G210266, Sobic.006G210300, Sobic.006G210900, Sobic.006G211300, Sobic.006G212900, Sobic.006G213000, Sobic.006G213300, Sobic.006G215300, Sobic.006G218700,
Sobic.006G220000, Sobic.006G221101, Sobic.006G223300, Sobic.006G226100, Sobic.006G229600, Sobic.006G229700, Sobic.006G231600, Sobic.006G232600, Sobic.006G233300, Sobic.006G236000, Sobic.006G239300, Sobic.006G240400, Sobic.006G240700, Sobic.006G242401, Sobic.006G242500, Sobic.006G243000, Sobic.006G244700, Sobic.006G245400, Sobic.006G248450, Sobic.006G248700, Sobic.006G248900, Sobic.006G254900, Sobic.006G255700, Sobic.006G255800, Sobic.006G256100,
Sobic.006G256500, Sobic.006G257100, Sobic.006G257200, Sobic.006G258900, Sobic.006G263400, Sobic.006G263600, Sobic.006G264800, Sobic.006G265700, Sobic.006G265800, Sobic.006G267100, Sobic.006G267500, Sobic.006G267700, Sobic.006G267800, Sobic.006G268100, Sobic.006G268800, Sobic.006G273800, Sobic.006G274300, Sobic.006G280250, Sobic.007G001300, Sobic.007G008500, Sobic.007G009300, Sobic.007G013200, Sobic.007G013400, Sobic.007G013500, Sobic.007G014900,
Sobic.007G018200, Sobic.007G018400, Sobic.007G018900, Sobic.007G019600, Sobic.007G020000, Sobic.007G024500, Sobic.007G026000, Sobic.007G026200, Sobic.007G026300, Sobic.007G028600, Sobic.007G031000, Sobic.007G034600, Sobic.007G038000, Sobic.007G047700, Sobic.007G048600, Sobic.007G050200, Sobic.007G051300, Sobic.007G054400, Sobic.007G054500, Sobic.007G056200, Sobic.007G065300, Sobic.007G065700, Sobic.007G075100, Sobic.007G075500, Sobic.007G078600,
Sobic.007G080100, Sobic.007G085100, Sobic.007G087000, Sobic.007G088100, Sobic.007G089500, Sobic.007G090900, Sobic.007G091800, Sobic.007G093000, Sobic.007G094200, Sobic.007G094300, Sobic.007G100800, Sobic.007G106400, Sobic.007G108900, Sobic.007G109900, Sobic.007G111600, Sobic.007G113000, Sobic.007G115100, Sobic.007G115700, Sobic.007G128000, Sobic.007G131500, Sobic.007G132700, Sobic.007G132900, Sobic.007G134800, Sobic.007G134900, Sobic.007G137800,
Sobic.007G139100, Sobic.007G139300, Sobic.007G142500, Sobic.007G144900, Sobic.007G145000, Sobic.007G146400, Sobic.007G150100, Sobic.007G151900, Sobic.007G152200, Sobic.007G153300, Sobic.007G153400, Sobic.007G155900, Sobic.007G159500, Sobic.007G159900, Sobic.007G160501, Sobic.007G163800, Sobic.007G164050, Sobic.007G165701, Sobic.007G167000, Sobic.007G170200, Sobic.007G171200, Sobic.007G172300, Sobic.007G173800, Sobic.007G178000, Sobic.007G178200,
Sobic.007G179000, Sobic.007G179750, Sobic.007G181801, Sobic.007G182101, Sobic.007G184200, Sobic.007G185100, Sobic.007G188900, Sobic.007G189400, Sobic.007G190333, Sobic.007G193800, Sobic.007G195000, Sobic.007G200500, Sobic.007G200600, Sobic.007G201000, Sobic.007G201500, Sobic.007G202000, Sobic.007G202800, Sobic.007G206200, Sobic.007G207200, Sobic.007G209500, Sobic.007G214700, Sobic.007G216401, Sobic.007G217700, Sobic.007G219700, Sobic.007G225050,
Sobic.008G000600, Sobic.008G008601, Sobic.008G013100, Sobic.008G018600, Sobic.008G019100, Sobic.008G019466, Sobic.008G019532, Sobic.008G022600, Sobic.008G024800, Sobic.008G026100, Sobic.008G030200, Sobic.008G032200, Sobic.008G032300, Sobic.008G033600, Sobic.008G034300, Sobic.008G035501, Sobic.008G039600, Sobic.008G039700, Sobic.008G042300, Sobic.008G042700, Sobic.008G043500, Sobic.008G046900, Sobic.008G047600, Sobic.008G047700, Sobic.008G048200,
Sobic.008G048966, Sobic.008G054000, Sobic.008G054400, Sobic.008G054600, Sobic.008G055700, Sobic.008G055900, Sobic.008G058200, Sobic.008G058300, Sobic.008G061201, Sobic.008G061801, Sobic.008G061900, Sobic.008G062900, Sobic.008G064700, Sobic.008G070500, Sobic.008G072500, Sobic.008G077900, Sobic.008G081900, Sobic.008G082700, Sobic.008G082900, Sobic.008G088100, Sobic.008G088842, Sobic.008G092600, Sobic.008G094700, Sobic.008G095100, Sobic.008G096700,
Sobic.008G102600, Sobic.008G104100, Sobic.008G104200, Sobic.008G106000, Sobic.008G108400, Sobic.008G110200, Sobic.008G112200, Sobic.008G113200, Sobic.008G114500, Sobic.008G116100, Sobic.008G116600, Sobic.008G117100, Sobic.008G117400, Sobic.008G123300, Sobic.008G125200, Sobic.008G125700, Sobic.008G127300, Sobic.008G129300, Sobic.008G129800, Sobic.008G130900, Sobic.008G131000, Sobic.008G132900, Sobic.008G133500, Sobic.008G133700, Sobic.008G134800,
Sobic.008G134900, Sobic.008G136100, Sobic.008G137901, Sobic.008G141100, Sobic.008G141900, Sobic.008G144600, Sobic.008G147500, Sobic.008G153500, Sobic.008G159400, Sobic.008G159901, Sobic.008G164101, Sobic.008G164525, Sobic.008G165100, Sobic.008G169101, Sobic.008G171400, Sobic.008G171700, Sobic.008G173900, Sobic.008G177950, Sobic.008G185300, Sobic.008G185500, Sobic.008G185900, Sobic.008G186400, Sobic.009G002300, Sobic.009G006700, Sobic.009G007800,
Sobic.009G008300, Sobic.009G010400, Sobic.009G010700, Sobic.009G011800, Sobic.009G015000, Sobic.009G015133, Sobic.009G016500, Sobic.009G017500, Sobic.009G020900, Sobic.009G023900, Sobic.009G024600, Sobic.009G025300, Sobic.009G025400, Sobic.009G026800, Sobic.009G027300, Sobic.009G028500, Sobic.009G028650, Sobic.009G031000, Sobic.009G036500, Sobic.009G038600, Sobic.009G040600, Sobic.009G042200, Sobic.009G044700, Sobic.009G045900, Sobic.009G049200,
Sobic.009G050700, Sobic.009G051700, Sobic.009G056100, Sobic.009G056400, Sobic.009G058400, Sobic.009G059300, Sobic.009G060700, Sobic.009G061700, Sobic.009G062800, Sobic.009G069800, Sobic.009G072700, Sobic.009G073100, Sobic.009G074100, Sobic.009G079300, Sobic.009G085200, Sobic.009G088525, Sobic.009G089200, Sobic.009G091800, Sobic.009G096100, Sobic.009G102600, Sobic.009G104700, Sobic.009G105300, Sobic.009G110500, Sobic.009G122000, Sobic.009G124200,
Sobic.009G124400, Sobic.009G127800, Sobic.009G128500, Sobic.009G128901, Sobic.009G129500, Sobic.009G130700, Sobic.009G131100, Sobic.009G131550, Sobic.009G131900, Sobic.009G133000, Sobic.009G133600, Sobic.009G134600, Sobic.009G140900, Sobic.009G142500, Sobic.009G142900, Sobic.009G147700, Sobic.009G147800, Sobic.009G148300, Sobic.009G149900, Sobic.009G151100, Sobic.009G151900, Sobic.009G152350, Sobic.009G153600, Sobic.009G159100, Sobic.009G159200,
Sobic.009G162700, Sobic.009G164900, Sobic.009G167500, Sobic.009G167800, Sobic.009G172000, Sobic.009G173300, Sobic.009G177700, Sobic.009G179300, Sobic.009G180550, Sobic.009G181800, Sobic.009G182200, Sobic.009G183101, Sobic.009G185501, Sobic.009G186700, Sobic.009G189200, Sobic.009G193400, Sobic.009G196300, Sobic.009G200700, Sobic.009G200900, Sobic.009G202000, Sobic.009G202101, Sobic.009G202200, Sobic.009G202900, Sobic.009G210500, Sobic.009G211100,
Sobic.009G211400, Sobic.009G212000, Sobic.009G213200, Sobic.009G213500, Sobic.009G213700, Sobic.009G213800, Sobic.009G213900, Sobic.009G213950, Sobic.009G217300, Sobic.009G217400, Sobic.009G220100, Sobic.009G221600, Sobic.009G222600, Sobic.009G223100, Sobic.009G226700, Sobic.009G227900, Sobic.009G228300, Sobic.009G229400, Sobic.009G230700, Sobic.009G232400, Sobic.009G233000, Sobic.009G233700, Sobic.009G233900, Sobic.009G234100, Sobic.009G234700,
Sobic.009G235200, Sobic.009G236100, Sobic.009G237500, Sobic.009G239600, Sobic.009G240700, Sobic.009G241200, Sobic.009G242900, Sobic.009G243500, Sobic.009G245700, Sobic.009G246500, Sobic.009G246700, Sobic.009G248200, Sobic.009G252600, Sobic.009G254200, Sobic.009G255400, Sobic.009G258150, Sobic.009G260550, Sobic.010G000200, Sobic.010G002800, Sobic.010G011200, Sobic.010G013200, Sobic.010G013500, Sobic.010G013800, Sobic.010G017400, Sobic.010G018800,
Sobic.010G033000, Sobic.010G033300, Sobic.010G035500, Sobic.010G038400, Sobic.010G041301, Sobic.010G041600, Sobic.010G041700, Sobic.010G043200, Sobic.010G043800, Sobic.010G046100, Sobic.010G048800, Sobic.010G050500, Sobic.010G051800, Sobic.010G053100, Sobic.010G053200, Sobic.010G055600, Sobic.010G058500, Sobic.010G058600, Sobic.010G059000, Sobic.010G063300, Sobic.010G064200, Sobic.010G064500, Sobic.010G066500, Sobic.010G067300, Sobic.010G067900,
Sobic.010G068500, Sobic.010G072400, Sobic.010G073100, Sobic.010G073200, Sobic.010G073800, Sobic.010G073900, Sobic.010G076700, Sobic.010G077250, Sobic.010G081200, Sobic.010G082700, Sobic.010G085100, Sobic.010G090500, Sobic.010G092100, Sobic.010G092400, Sobic.010G093600, Sobic.010G095300, Sobic.010G097600, Sobic.010G099300, Sobic.010G101200, Sobic.010G101800, Sobic.010G102800, Sobic.010G105200, Sobic.010G105300, Sobic.010G108100, Sobic.010G108900,
Sobic.010G113200, Sobic.010G114500, Sobic.010G114900, Sobic.010G115300, Sobic.010G117700, Sobic.010G120900, Sobic.010G121200, Sobic.010G125000, Sobic.010G125866, Sobic.010G130200, Sobic.010G138800, Sobic.010G139400, Sobic.010G145900, Sobic.010G158766, Sobic.010G163900, Sobic.010G164000, Sobic.010G164100, Sobic.010G165200, Sobic.010G165500, Sobic.010G167900, Sobic.010G168500, Sobic.010G169700, Sobic.010G170000, Sobic.010G170600, Sobic.010G173000,
Sobic.010G175400, Sobic.010G175500, Sobic.010G176400, Sobic.010G177600, Sobic.010G181701, Sobic.010G183500, Sobic.010G184900, Sobic.010G190500, Sobic.010G194700, Sobic.010G194900, Sobic.010G196500, Sobic.010G196600, Sobic.010G196800, Sobic.010G196900, Sobic.010G202800, Sobic.010G205200, Sobic.010G211500, Sobic.010G214150, Sobic.010G217800, Sobic.010G217900, Sobic.010G218000, Sobic.010G219600, Sobic.010G219700, Sobic.010G220900, Sobic.010G221100,
Sobic.010G226201, Sobic.010G227100, Sobic.010G232000, Sobic.010G234800, Sobic.010G236300, Sobic.010G243400, Sobic.010G244800, Sobic.010G245900, Sobic.010G249600, Sobic.010G250800, Sobic.010G252401, Sobic.010G255300, Sobic.010G255700, Sobic.010G258800, Sobic.010G261500, Sobic.010G264400, Sobic.010G269800, Sobic.010G274000, Sobic.010G275001, Sobic.010G279000, Sobic.010G279450, Sobic.K000200, Sobic.K001900, Sobic.K005300, Sobic.K005700,
Sobic.K008500, Sobic.K009600, Sobic.K020800, Sobic.K032300, Sobic.K033000
